Organism: Pontibacter diazotrophicus. Proteins placed by automatic annotation (unreviewed entries).

Sub-pathway: 2-hydroxy-3-oxobutyl phosphate from D-ribulose 5-phosphate
Step 1 of 1: 3,4-dihydroxy-2-butanone-4-phosphate synthase (EC 4.1.99.12); GTP cyclohydrolase II (EC 3.5.4.25). Genes: ribBA (DXT99_18515, A0A3D8L9W0)
  D-ribulose 5-phosphate = (2S)-2-hydroxy-3-oxobutyl phosphate + formate + H(+) [RHEA:18457]
  GTP + 4 H2O = 2,5-diamino-6-hydroxy-4-(5-phosphoribosylamino)-pyrimidine + formate + 2 phosphate + 3 H(+) [RHEA:23704]

Sub-pathway: 5-amino-6-(D-ribitylamino)uracil from GTP
Step 2 of 4: diaminohydroxyphosphoribosylaminopyrimidine deaminase (EC 3.5.4.26); 5-amino-6-(5-phosphoribosylamino)uracil reductase (EC 1.1.1.193). Genes: ribD (DXT99_17415, A0A3D8L8R8)
  2,5-diamino-6-hydroxy-4-(5-phosphoribosylamino)-pyrimidine + H2O + H(+) = 5-amino-6-(5-phospho-D-ribosylamino)uracil + NH4(+) [RHEA:21868]
  5-amino-6-(5-phospho-D-ribitylamino)uracil + NADP(+) = 5-amino-6-(5-phospho-D-ribosylamino)uracil + NADPH + H(+) [RHEA:17845]

Sub-pathway: riboflavin from 2-hydroxy-3-oxobutyl phosphate and 5-amino-6-(D-ribitylamino)uracil
Step 1 of 2: 6,7-dimethyl-8-ribityllumazine synthase (EC 2.5.1.78). Genes: ribH (DXT99_14600, A0A3D8LBM3)
  (2S)-2-hydroxy-3-oxobutyl phosphate + 5-amino-6-(D-ribitylamino)uracil = 6,7-dimethyl-8-(1-D-ribityl)lumazine + phosphate + 2 H2O + H(+) [RHEA:26152]

Pathway: riboflavin biosynthesis (cofactor biosynthesis) in Pontibacter diazotrophicus.
